Pathway: Folate biosynthesis - Burkholderia stagnalis
KEGG pathway bstg00790
Organism: Burkholderia stagnalis (Prokaryotes > Bacteria > Betaproteobacteria > Burkholderia)
Genes are placed on KEGG's reference pathway by orthology. The organism may not use every step.
Class: Metabolism > Metabolism of cofactors and vitamins

[Tetrahydrofolate biosynthesis, GTP => THF (module M00126, complete in this genome)]
1) GTP => Formamidopyrimidine nucleoside triphosphate. GTP + H2O <=> Formamidopyrimidine nucleoside triphosphate (R00428, EC 3.5.4.16). Catalysed by GTP cyclohydrolase IA: WT74_20575; GTP cyclohydrolase IB: WT74_23740.
2) Formamidopyrimidine nucleoside triphosphate => 2,5-Diaminopyrimidine nucleoside triphosphate. Formamidopyrimidine nucleoside triphosphate + H2O <=> 2,5-Diaminopyrimidine nucleoside triphosphate + Formate (R05046, EC 3.5.4.16). Catalysed by GTP cyclohydrolase IA: WT74_20575; GTP cyclohydrolase IB: WT74_23740.
3) 2,5-Diaminopyrimidine nucleoside triphosphate <=> 2,5-Diamino-6-(5'-triphosphoryl-3',4'-trihydroxy-2'-oxopentyl)-amino-4-oxopyrimidine (R05048, EC 3.5.4.16). Catalysed by GTP cyclohydrolase IA: WT74_20575; GTP cyclohydrolase IB: WT74_23740.
4) 2,5-Diamino-6-(5'-triphosphoryl-3',4'-trihydroxy-2'-oxopentyl)-amino-4-oxopyrimidine => 7,8-Dihydroneopterin 3'-triphosphate. 7,8-Dihydroneopterin 3'-triphosphate + H2O <=> 2,5-Diamino-6-(5'-triphosphoryl-3',4'-trihydroxy-2'-oxopentyl)-amino-4-oxopyrimidine (R04639, EC 3.5.4.16). Catalysed by GTP cyclohydrolase IA: WT74_20575; GTP cyclohydrolase IB: WT74_23740.
5) 7,8-Dihydroneopterin 3'-triphosphate => Dihydroneopterin phosphate. 7,8-Dihydroneopterin 3'-triphosphate + H2O <=> Dihydroneopterin phosphate + Diphosphate (R04638, EC 3.6.1.67). Catalysed by dihydroneopterin triphosphate diphosphatase: WT74_14435.
6) Dihydroneopterin phosphate => 7,8-Dihydroneopterin. Reaction R04621. No gene is listed for this step.
- Alternative to steps 5-6: 7,8-Dihydroneopterin 3'-triphosphate => 7,8-Dihydroneopterin. 7,8-Dihydroneopterin 3'-triphosphate + 3 H2O <=> 7,8-Dihydroneopterin + 3 Orthophosphate (R04620, EC 3.1.3.1). Catalysed by alkaline phosphatase D: WT74_03745, WT74_19230.
7) 7,8-Dihydroneopterin => 6-(Hydroxymethyl)-7,8-dihydropterin. 7,8-Dihydroneopterin <=> Glycolaldehyde + 6-(Hydroxymethyl)-7,8-dihydropterin (R03504, EC 4.1.2.25). Catalysed by 7,8-dihydroneopterin aldolase/epimerase/oxygenase: WT74_15720, WT74_30745.
8) 6-(Hydroxymethyl)-7,8-dihydropterin => 6-Hydroxymethyl-7,8-dihydropterin diphosphate. ATP + 6-(Hydroxymethyl)-7,8-dihydropterin <=> AMP + 6-Hydroxymethyl-7,8-dihydropterin diphosphate (R03503, EC 2.7.6.3). Catalysed by 2-amino-4-hydroxy-6-hydroxymethyldihydropteridine diphosphokinase: WT74_03690.
9) From the product of step 7: 6-(Hydroxymethyl)-7,8-dihydropterin => Dihydropteroate. 6-(Hydroxymethyl)-7,8-dihydropterin + 4-Aminobenzoate <=> Dihydropteroate + H2O (R03066, EC 2.5.1.15). Catalysed by dihydropteroate synthase: WT74_06670.
10) From the product of step 8: 6-Hydroxymethyl-7,8-dihydropterin diphosphate => Dihydropteroate. 6-Hydroxymethyl-7,8-dihydropterin diphosphate + 4-Aminobenzoate <=> Diphosphate + Dihydropteroate (R03067, EC 2.5.1.15). Catalysed by dihydropteroate synthase: WT74_06670.
11) Dihydropteroate => Dihydrofolate. ATP + Dihydropteroate + L-Glutamate <=> ADP + Orthophosphate + Dihydrofolate (R02237, EC 6.3.2.12, 6.3.2.17). Catalysed by dihydrofolate synthase / folylpolyglutamate synthase: WT74_24255.
12) Dihydrofolate <=> Tetrahydrofolate. Tetrahydrofolate + NAD+ <=> Dihydrofolate + NADH + H+ (R00936, EC 1.5.1.3). Catalysed by dihydrofolate reductase: WT74_05405. Alternatively: Tetrahydrofolate + NADP+ <=> Dihydrofolate + NADPH + H+ (R00939, EC 1.5.1.3). Catalysed by dihydrofolate reductase: WT74_05405.

[PreQ1 biosynthesis, GTP => 7-Aminomethyl-7-deazaguanine (module M00988, complete in this genome)]
1) GTP => Formamidopyrimidine nucleoside triphosphate. Reaction R00428 (WT74_20575, WT74_23740), as in step 1 of module M00126.
2) Formamidopyrimidine nucleoside triphosphate => 2,5-Diaminopyrimidine nucleoside triphosphate. Reaction R05046 (WT74_20575, WT74_23740), as in step 2 of module M00126.
3) 2,5-Diaminopyrimidine nucleoside triphosphate => 2,5-Diamino-6-(5'-triphosphoryl-3',4'-trihydroxy-2'-oxopentyl)-amino-4-oxopyrimidine. Reaction R05048 (WT74_20575, WT74_23740), as in step 3 of module M00126.
4) 2,5-Diamino-6-(5'-triphosphoryl-3',4'-trihydroxy-2'-oxopentyl)-amino-4-oxopyrimidine => 7,8-Dihydroneopterin 3'-triphosphate. Reaction R04639 (WT74_20575, WT74_23740), as in step 4 of module M00126.
5) 7,8-Dihydroneopterin 3'-triphosphate => 6-Carboxy-5,6,7,8-tetrahydropterin. 7,8-Dihydroneopterin 3'-triphosphate + H2O <=> 6-Carboxy-5,6,7,8-tetrahydropterin + Acetaldehyde + Triphosphate (R09959, EC 4.1.2.50). Catalysed by 6-pyruvoyltetrahydropterin/6-carboxytetrahydropterin synthase: WT74_16430.
6) 6-Carboxy-5,6,7,8-tetrahydropterin => 7-Carboxy-7-carbaguanine. 6-Carboxy-5,6,7,8-tetrahydropterin <=> 7-Carboxy-7-carbaguanine + Ammonia (R10002, EC 4.3.99.3). Catalysed by 7-carboxy-7-deazaguanine synthase: WT74_16435.
7) 7-Carboxy-7-carbaguanine => 7-Cyano-7-carbaguanine. 2 ATP + Ammonia + 7-Carboxy-7-carbaguanine <=> 2 AMP + 2 Diphosphate + 7-Cyano-7-carbaguanine (R09978, EC 6.3.4.20). Catalysed by 7-cyano-7-deazaguanine synthase: WT74_16440.
8) 7-Cyano-7-carbaguanine => 7-Aminomethyl-7-carbaguanine. 7-Aminomethyl-7-carbaguanine + 2 NADP+ <=> 7-Cyano-7-carbaguanine + 2 NADPH + 2 H+ (R07605, EC 1.7.1.13). Catalysed by 7-cyano-7-deazaguanine reductase: WT74_03810, WT74_14500.

[Molybdenum cofactor biosynthesis, GTP => molybdenum cofactor (module M00880, complete in this genome)]
1) GTP => (8S)-3',8-Cyclo-7,8-dihydroguanosine 5'-triphosphate. GTP + S-Adenosyl-L-methionine + Reduced acceptor <=> (8S)-3',8-Cyclo-7,8-dihydroguanosine 5'-triphosphate + 5'-Deoxyadenosine + L-Methionine + Acceptor (R09394, EC 4.1.99.22). Catalysed by GTP 3',8-cyclase: WT74_05580, WT74_09005.
2) (8S)-3',8-Cyclo-7,8-dihydroguanosine 5'-triphosphate => Precursor Z. (8S)-3',8-Cyclo-7,8-dihydroguanosine 5'-triphosphate + H2O <=> Precursor Z + Diphosphate (R11372, EC 4.6.1.17). Catalysed by cyclic pyranopterin monophosphate synthase: moaC (WT74_14005).
3) Precursor Z => Molybdopterin. Precursor Z + 2 Thiocarboxy-[sulfur-carrier protein] <=> Molybdopterin + 2 Sulfur-carrier protein (R09395, EC 2.8.1.12). Catalysed by molybdopterin synthase catalytic subunit: WT74_09010, WT74_09685.
4) Molybdopterin => Adenylated molybdopterin. ATP + Molybdopterin <=> Diphosphate + Adenylated molybdopterin (R09726, EC 2.7.7.75). Catalysed by molybdopterin adenylyltransferase: WT74_05390.
5) Adenylated molybdopterin => Molybdoenzyme molybdenum cofactor. Adenylated molybdopterin + Molybdate <=> Molybdoenzyme molybdenum cofactor + AMP + H2O (R09735, EC 2.10.1.1). Catalysed by molybdopterin molybdotransferase: WT74_05570, WT74_09000, WT74_09695, WT74_28045.

[Further reactions]
- GTP => 2,5-Diamino-6-(5-phospho-D-ribosylamino)pyrimidin-4(3H)-one. GTP + 4 H2O <=> Formate + 2,5-Diamino-6-(5-phospho-D-ribosylamino)pyrimidin-4(3H)-one + 2 Orthophosphate (R00425, EC 3.5.4.25). Catalysed by GTP cyclohydrolase II: WT74_28735; 3,4-dihydroxy 2-butanone 4-phosphate synthase / GTP cyclohydrolase II: WT74_04640.
- 7,8-Dihydroneopterin 3'-triphosphate => 6-Pyruvoyltetrahydropterin. 7,8-Dihydroneopterin 3'-triphosphate <=> 6-Pyruvoyltetrahydropterin + Triphosphate (R04286, EC 4.2.3.12). Catalysed by 6-pyruvoyltetrahydropterin/6-carboxytetrahydropterin synthase: WT74_16430.
- 7,8-Dihydroneopterin => 7,8-Dihydroxanthopterin. 7,8-Dihydroneopterin + Oxygen <=> 7,8-Dihydroxanthopterin + Formate + Glycolaldehyde (R11037, EC 1.13.11.81). Catalysed by 7,8-dihydroneopterin aldolase/epimerase/oxygenase: WT74_15720, WT74_30745.
- 7,8-Dihydroneopterin <=> 7,8-Dihydromonapterin (R11073, EC 5.1.99.8). Catalysed by 7,8-dihydroneopterin aldolase/epimerase/oxygenase: WT74_15720, WT74_30745.
- Dihydrofolate <=> Folate. Dihydrofolate + NAD+ <=> Folate + NADH + H+ (R02235, EC 1.5.1.3). Catalysed by dihydrofolate reductase: WT74_05405.
- Folate => Tetrahydrofolate. Tetrahydrofolate + 2 NAD+ <=> Folate + 2 NADH + 2 H+ (R00937, EC 1.5.1.3). Catalysed by dihydrofolate reductase: WT74_05405.
- Tetrahydrofolate <=> THF-L-glutamate. ATP + Tetrahydrofolate + L-Glutamate <=> ADP + Orthophosphate + THF-L-glutamate (R00942, EC 6.3.2.17). Catalysed by dihydrofolate synthase / folylpolyglutamate synthase: WT74_24255.
- Folate => Tetrahydrofolate. Tetrahydrofolate + 2 NADP+ <=> Folate + 2 NADPH + 2 H+ (R00940, EC 1.5.1.3). Catalysed by dihydrofolate reductase: WT74_05405.
- Dihydrofolate <=> Folate. Dihydrofolate + NADP+ <=> Folate + NADPH + H+ (R02236, EC 1.5.1.3). Catalysed by dihydrofolate reductase: WT74_05405.
- Tetrahydrobiopterin => 4a-Hydroxytetrahydrobiopterin. L-Phenylalanine + Tetrahydrobiopterin + Oxygen <=> L-Tyrosine + 4a-Hydroxytetrahydrobiopterin (R07211, EC 1.14.16.1). Catalysed by phenylalanine-4-hydroxylase: WT74_00540.
- 4a-Hydroxytetrahydrobiopterin => Dihydrobiopterin. 4a-Hydroxytetrahydrobiopterin <=> Dihydrobiopterin + H2O (R04734, EC 4.2.1.96). Catalysed by 4a-hydroxytetrahydrobiopterin dehydratase: WT74_00535.
- 7,8-Dihydrobiopterin => Tetrahydrobiopterin. Tetrahydrobiopterin + NADP+ <=> 7,8-Dihydrobiopterin + NADPH + H+ (R11765, EC 1.5.1.3). Catalysed by dihydrofolate reductase: WT74_05405.
- Molybdoenzyme molybdenum cofactor => Guanylyl molybdenum cofactor. Molybdoenzyme molybdenum cofactor + GTP <=> Guanylyl molybdenum cofactor + Diphosphate (R11581, EC 2.7.7.77). Catalysed by molybdenum cofactor guanylyltransferase: WT74_05575.
- Molybdoenzyme molybdenum cofactor => Cytidylyl molybdenum cofactor. Molybdoenzyme molybdenum cofactor + CTP <=> Cytidylyl molybdenum cofactor + Diphosphate (R11582, EC 2.7.7.76). Catalysed by molybdenum cofactor cytidylyltransferase: WT74_29205.
- Chorismate => 4-Amino-4-deoxychorismate. Chorismate + L-Glutamine <=> 4-Amino-4-deoxychorismate + L-Glutamate (R01716, EC 2.6.1.85). Catalysed by para-aminobenzoate synthetase component I: WT74_19745; para-aminobenzoate synthetase / 4-amino-4-deoxychorismate lyase: WT74_03675.
- 4-Amino-4-deoxychorismate => 4-Aminobenzoate. 4-Amino-4-deoxychorismate <=> 4-Aminobenzoate + Pyruvate (R05553, EC 4.1.3.38). Catalysed by para-aminobenzoate synthetase / 4-amino-4-deoxychorismate lyase: WT74_03675.
- THF-polyglutamate <=> THF-polyglutamate. ATP + THF-polyglutamate(n) + L-Glutamate <=> ADP + Orthophosphate + THF-polyglutamate(n+1) (R04241, EC 6.3.2.17). Catalysed by dihydrofolate synthase / folylpolyglutamate synthase: WT74_24255.

[Modules complete in this genome]
- Tetrahydrofolate biosynthesis, GTP => THF (M00126)
- Molybdenum cofactor biosynthesis, GTP => molybdenum cofactor (M00880)
- PreQ1 biosynthesis, GTP => 7-Aminomethyl-7-deazaguanine (M00988)
